Organism: Geobacter pickeringii. Proteins placed by automatic annotation (unreviewed entries).

Sub-pathway: (S)-malate from fumarate
Step 1 of 1: fumarate hydratase (EC 4.2.1.2). Genes: fumC (GPICK_10600, A0A0B5BI70)
  (S)-malate = fumarate + H2O [RHEA:12460]

Sub-pathway: isocitrate from oxaloacetate
Step 2 of 2: aconitate hydratase (EC 4.2.1.3); 2-methylisocitrate dehydratase (EC 4.2.1.99). Genes: GPICK_07405 (A0A0B5BGN0)
  citrate = D-threo-isocitrate [RHEA:10336]
  (2S,3R)-3-hydroxybutane-1,2,3-tricarboxylate = 2-methyl-cis-aconitate + H2O [RHEA:17941]

Sub-pathway: succinate from succinyl-CoA (ligase route)
Step 1 of 1: succinate--CoA ligase (ADP-forming) (EC 6.2.1.5); succinate--CoA ligase (GDP-forming) (EC 6.2.1.4). Genes: sucC (GPICK_05075, A0A0B5BCL0), sucD (GPICK_05080, A0A0B5BE48), sucD (GPICK_09350, A0A0B5BEE3), sucC (GPICK_09355, A0A0B5BG86)
  succinate + ATP + CoA = succinyl-CoA + ADP + phosphate [RHEA:17661]
  GTP + succinate + CoA = succinyl-CoA + GDP + phosphate [RHEA:22120]

Not placed at a step:
Other members. Genes: GPICK_11140 (A0A0B5BBC9), GPICK_04615 (A0A0B5BDX9)

Pathway: tricarboxylic acid cycle (carbohydrate metabolism) in Geobacter pickeringii.
